One subsystem of allMatrix (Yeast-Species-GEMs, otherchanges), a genome-scale metabolic model of Saccharomyces cerevisiae S288C: 79 reactions and 11 genes.

1. acetyl-CoA C-acyltransferase (palmitoyl-CoA), EC 2.3.1.16
   3-oxooctadecanoyl-CoA + coenzyme A → acetyl-CoA + palmitoyl-CoA  (peroxisome)
   Genes: POT1

2. acyl-CoA oxidase (hexadecanoyl-CoA), EC 1.3.3.6
   oxygen + palmitoyl-CoA → hexadec-2-enoyl-CoA + hydrogen peroxide  (peroxisome)
   Genes: POX1

3. peroxisomal acyl-CoA thioesterase, EC 3.1.2.2
   H2O + palmitoyl-CoA → coenzyme A + H+ + palmitate  (peroxisome)
   Genes: TES1

4. acetyl-CoA C-acyltransferase (tetracosanoyl-CoA), EC 2.3.1.16
   3-oxohexacosanoyl-CoA + coenzyme A → acetyl-CoA + tetracosanoyl-CoA  (peroxisome)
   Genes: POT1

5. acyl-CoA oxidase (tetracosanoyl-CoA), EC 1.3.3.6
   oxygen + tetracosanoyl-CoA → hydrogen peroxide + trans-tetracos-2-enoyl-CoA  (peroxisome)
   Genes: POX1

6. acetyl-CoA C-acyltransferase (myristoyl-CoA), EC 2.3.1.16
   3-oxopalmitoyl-CoA + coenzyme A → acetyl-CoA + myristoyl-CoA  (peroxisome)
   Genes: POT1

7. acyl-CoA oxidase (tetradecanoyl-CoA), EC 1.3.3.6
   myristoyl-CoA + oxygen → hydrogen peroxide + trans-tetradec-2-enoyl-CoA  (peroxisome)
   Genes: POX1

8. peroxisomal acyl-CoA thioesterase, EC 3.1.2.2
   H2O + myristoyl-CoA → coenzyme A + H+ + myristate  (peroxisome)
   Genes: TES1

9. acetyl-CoA C-acyltransferase (lauroyl-CoA), EC 2.3.1.16
   3-oxotetradecanoyl-CoA + coenzyme A → acetyl-CoA + lauroyl-CoA  (peroxisome)
   Genes: POT1

10. acyl-CoA oxidase (dodecanoyl-CoA), EC 1.3.3.6
   lauroyl-CoA + oxygen → hydrogen peroxide + trans-dodec-2-enoyl-CoA  (peroxisome)
   Genes: POX1

11. peroxisomal acyl-CoA thioesterase, EC 3.1.2.2
   H2O + lauroyl-CoA → coenzyme A + H+ + laurate  (peroxisome)
   Genes: TES1

12. acetyl-CoA C-acyltransferase (octanoyl-CoA), EC 2.3.1.16
   3-oxodecanoyl-CoA + coenzyme A → acetyl-CoA + octanoyl-CoA  (peroxisome)
   Genes: POT1

13. peroxisomal acyl-CoA thioesterase, EC 3.1.2.2
   H2O + octanoyl-CoA → coenzyme A + H+ + octanoate  (peroxisome)
   Genes: TES1

14. acyl-CoA oxidase (octanoyl-CoA), EC 1.3.3.6
   octanoyl-CoA + oxygen → hydrogen peroxide + trans-oct-2-enoyl-CoA  (peroxisome)
   Genes: POX1

15. acetyl-CoA C-acyltransferase (decanoyl-CoA), EC 2.3.1.16
   3-oxolauroyl-CoA + coenzyme A → acetyl-CoA + decanoyl-CoA  (peroxisome)
   Genes: POT1

16. acyl-CoA oxidase (decanoyl-CoA), EC 1.3.3.6
   decanoyl-CoA + oxygen → hydrogen peroxide + trans-dec-2-enoyl-CoA  (peroxisome)
   Genes: POX1

17. peroxisomal acyl-CoA thioesterase, EC 3.1.2.2
   decanoyl-CoA + H2O → coenzyme A + decanoate + H+  (peroxisome)
   Genes: TES1

18. acyl-CoA oxidase (hexacosanoyl-CoA), EC 1.3.3.6
   hexacosanoyl-CoA + oxygen → hydrogen peroxide + trans-hexacos-2-enoyl-CoA  (peroxisome)
   Genes: POX1

19. 3-oxoacyl-ACP reductase (3-hydroxybutanoyl-ACP), EC 1.1.1.100
   H+ + NADPH + acetoacetyl-ACP → NADP(+) + 3-hydroxybutanoyl-ACP  (mitochondrion)
   Genes: OAR1

20. 3-oxoacyl-ACP reductase (3-hydroxyhexanoyl-ACP), EC 1.1.1.100
   H+ + NADPH + 3-oxo-hexanoyl-ACP → NADP(+) + 3-hydroxyhexanoyl-ACP  (mitochondrion)
   Genes: OAR1

21. 3-oxoacyl-ACP reductase (3-hydroxyoctanoyl-ACP), EC 1.1.1.100
   H+ + NADPH + 3-oxo-octanoyl-ACP → NADP(+) + 3-hydroxyoctanoyl-ACP  (mitochondrion)
   Genes: OAR1

22. elongase I (3-oxotetradecanoyl-CoA), EC 2.3.1.199
   lauroyl-CoA + malonyl-CoA + H+ → carbon dioxide + coenzyme A + 3-oxotetradecanoyl-CoA  (endoplasmic reticulum membrane)
   Genes: ELO1

23. B-ketoacyl-CoA reductase ((S)-3-hydroxytetradecanoyl-CoA), EC 1.1.1.330
   H+ + 3-oxotetradecanoyl-CoA + NADPH → NADP(+) + (S)-3-hydroxytetradecanoyl-CoA  (endoplasmic reticulum membrane)
   Genes: IFA38

24. B-hydroxyacyl-CoA dehydratase (trans-tetradec-2-enoyl-CoA), EC 4.2.1.134
   (S)-3-hydroxytetradecanoyl-CoA ⇌ H2O + trans-tetradec-2-enoyl-CoA  (endoplasmic reticulum membrane)
   Genes: PHS1

25. trans-2-enoyl-CoA reductase (n-C14:0CoA), EC 1.3.1.93
   H+ + NADPH + trans-tetradec-2-enoyl-CoA → myristoyl-CoA + NADP(+)  (endoplasmic reticulum membrane)
   Genes: TSC13

26. elongase I (3-oxopalmitoyl-CoA), EC 2.3.1.199
   malonyl-CoA + H+ + myristoyl-CoA → carbon dioxide + coenzyme A + 3-oxopalmitoyl-CoA  (endoplasmic reticulum membrane)
   Genes: ELO1

27. B-ketoacyl-CoA reductase ((S)-3-hydroxypalmitoyl-CoA), EC 1.1.1.330
   H+ + 3-oxopalmitoyl-CoA + NADPH → NADP(+) + (S)-3-hydroxypalmitoyl-CoA  (endoplasmic reticulum membrane)
   Genes: IFA38

28. B-hydroxyacyl-CoA dehydratase (trans-hexadec-2-enoyl-CoA), EC 4.2.1.134
   (S)-3-hydroxypalmitoyl-CoA ⇌ H2O + trans-hexadec-2-enoyl-CoA  (endoplasmic reticulum membrane)
   Genes: PHS1

29. trans-2-enoyl-CoA reductase (n-C16:0CoA), EC 1.3.1.93
   H+ + NADPH + trans-hexadec-2-enoyl-CoA → palmitoyl-CoA + NADP(+)  (endoplasmic reticulum membrane)
   Genes: TSC13

30. elongase II (3-oxooctadecanoyl-CoA), EC 2.3.1.199
   malonyl-CoA + H+ + palmitoyl-CoA → carbon dioxide + coenzyme A + 3-oxooctadecanoyl-CoA  (endoplasmic reticulum membrane)
   Genes: ELO2

31. B-ketoacyl-CoA reductase (3-hydroxyoctadecanoyl-CoA), EC 1.1.1.330
   H+ + 3-oxooctadecanoyl-CoA + NADPH → NADP(+) + 3-hydroxyoctadecanoyl-CoA  (endoplasmic reticulum membrane)
   Genes: IFA38

32. B-hydroxyacyl-CoA dehydratase (trans-octadec-2-enoyl-CoA), EC 4.2.1.134
   3-hydroxyoctadecanoyl-CoA ⇌ H2O + trans-octadec-2-enoyl-CoA  (endoplasmic reticulum membrane)
   Genes: PHS1

33. trans-2-enoyl-CoA reductase (n-C18:0CoA), EC 1.3.1.93
   H+ + NADPH + trans-octadec-2-enoyl-CoA → stearoyl-CoA + NADP(+)  (endoplasmic reticulum membrane)
   Genes: TSC13

34. elongase II or III (3-oxoicosanoyl-CoA), EC 2.3.1.199
   malonyl-CoA + H+ + stearoyl-CoA → carbon dioxide + coenzyme A + 3-oxoicosanoyl-CoA  (endoplasmic reticulum membrane)
   Genes: ELO2 or ELO3

35. B-ketoacyl-CoA reductase (3-hydroxyicosanoyl-CoA), EC 1.1.1.330
   H+ + 3-oxoicosanoyl-CoA + NADPH → NADP(+) + 3-hydroxyicosanoyl-CoA  (endoplasmic reticulum membrane)
   Genes: IFA38

36. B-hydroxyacyl-CoA dehydratase (trans-icos-2-enoyl-CoA), EC 4.2.1.134
   3-hydroxyicosanoyl-CoA ⇌ H2O + trans-icos-2-enoyl-CoA  (endoplasmic reticulum membrane)
   Genes: PHS1

37. trans-2-enoyl-CoA reductase (n-C20:0CoA), EC 1.3.1.93
   H+ + NADPH + trans-icos-2-enoyl-CoA → icosanoyl-CoA + NADP(+)  (endoplasmic reticulum membrane)
   Genes: TSC13

38. elongase II or III (3-oxodocosanoyl-CoA), EC 2.3.1.199
   malonyl-CoA + H+ + icosanoyl-CoA → carbon dioxide + coenzyme A + 3-oxodocosanoyl-CoA  (endoplasmic reticulum membrane)
   Genes: ELO2 or ELO3

39. B-ketoacyl-CoA reductase (3-hydroxydocosanoyl-CoA), EC 1.1.1.330
   H+ + 3-oxodocosanoyl-CoA + NADPH → NADP(+) + 3-hydroxydocosanoyl-CoA  (endoplasmic reticulum membrane)
   Genes: IFA38

40. B-hydroxyacyl-CoA dehydratase (trans-docos-2-enoyl-CoA), EC 4.2.1.134
   3-hydroxydocosanoyl-CoA ⇌ H2O + trans-docos-2-enoyl-CoA  (endoplasmic reticulum membrane)
   Genes: PHS1

41. trans-2-enoyl-CoA reductase (n-C22:0CoA), EC 1.3.1.93
   H+ + NADPH + trans-docos-2-enoyl-CoA → docosanoyl-CoA + NADP(+)  (endoplasmic reticulum membrane)
   Genes: TSC13

42. elongase II or III (3-oxotetracosanoyl-CoA), EC 2.3.1.199
   malonyl-CoA + H+ + docosanoyl-CoA → carbon dioxide + coenzyme A + 3-oxotetracosanoyl-CoA  (endoplasmic reticulum membrane)
   Genes: ELO2 or ELO3

43. B-ketoacyl-CoA reductase (3-hydroxytetracosanoyl-CoA), EC 1.1.1.330
   H+ + 3-oxotetracosanoyl-CoA + NADPH → NADP(+) + 3-hydroxytetracosanoyl-CoA  (endoplasmic reticulum membrane)
   Genes: IFA38

44. B-hydroxyacyl-CoA dehydratase (trans-tetracos-2-enoyl-CoA), EC 4.2.1.134
   3-hydroxytetracosanoyl-CoA ⇌ H2O + trans-tetracos-2-enoyl-CoA  (endoplasmic reticulum membrane)
   Genes: PHS1

45. trans-2-enoyl-CoA reductase (n-C24:0CoA), EC 1.3.1.93
   H+ + NADPH + trans-tetracos-2-enoyl-CoA → tetracosanoyl-CoA + NADP(+)  (endoplasmic reticulum membrane)
   Genes: TSC13

46. elongase III (3-oxohexacosanoyl-CoA), EC 2.3.1.199
   malonyl-CoA + H+ + tetracosanoyl-CoA → carbon dioxide + coenzyme A + 3-oxohexacosanoyl-CoA  (endoplasmic reticulum membrane)
   Genes: ELO3

47. B-ketoacyl-CoA reductase ((S)-3-hydroxyhexacosanoyl-CoA), EC 1.1.1.330
   H+ + 3-oxohexacosanoyl-CoA + NADPH → NADP(+) + (S)-3-hydroxyhexacosanoyl-CoA  (endoplasmic reticulum membrane)
   Genes: IFA38

48. B-hydroxyacyl-CoA dehydratase (trans-hexacos-2-enoyl-CoA), EC 4.2.1.134
   (S)-3-hydroxyhexacosanoyl-CoA ⇌ H2O + trans-hexacos-2-enoyl-CoA  (endoplasmic reticulum membrane)
   Genes: PHS1

49. trans-2-enoyl-CoA reductase (n-C26:0CoA), EC 1.3.1.93
   H+ + NADPH + trans-hexacos-2-enoyl-CoA → NADP(+) + hexacosanoyl-CoA  (endoplasmic reticulum membrane)
   Genes: TSC13

50. stearoyl-CoA desaturase (n-C18:0CoA -> n-C18:1CoA), ER membrane, EC 1.14.19.1
   H+ + stearoyl-CoA + oxygen + NADH → 2 H2O + NAD + oleoyl-CoA  (endoplasmic reticulum membrane)
   Genes: OLE1

51. palmitoyl-CoA desaturase (n-C16:0CoA -> n-C16:1CoA), ER membrane, EC 1.14.19.1
   H+ + palmitoyl-CoA + oxygen + NADH → 2 H2O + palmitoleoyl-CoA(4-) + NAD  (endoplasmic reticulum membrane)
   Genes: OLE1

52. peroxisomal acyl-CoA thioesterase (16:1), EC 3.1.2.2
   H2O + palmitoleoyl-CoA(4-) → coenzyme A + H+ + palmitoleate  (peroxisome)
   Genes: TES1

53. peroxisomal acyl-CoA thioesterase (18:1), EC 3.1.2.2
   H2O + oleoyl-CoA → coenzyme A + H+ + oleate  (peroxisome)
   Genes: TES1

54. acyl-CoA oxidase (palmitoleoyl-CoA), EC 1.3.3.6
   oxygen + palmitoleoyl-CoA(4-) → hydrogen peroxide + trans-2,cis-9-hexadecadienoyl-CoA  (peroxisome)
   Genes: POX1

55. acyl-CoA oxidase (oleoyl-CoA), EC 1.3.3.6
   oleoyl-CoA + oxygen → hydrogen peroxide + trans-2,cis-9-octadecadienoyl-CoA  (peroxisome)
   Genes: POX1

56. acetyl-CoA C-acyltransferase (acetyl-CoA), EC 2.3.1.16
   coenzyme A + acetoacetyl-CoA → 2 acetyl-CoA  (peroxisome)
   Genes: POT1

57. acetyl-CoA C-acyltransferase (butanoyl-CoA), EC 2.3.1.16
   coenzyme A + 3-oxohexanoyl-CoA → acetyl-CoA + butanoyl-CoA  (peroxisome)
   Genes: POT1

58. peroxisomal acyl-CoA thioesterase (4:0), EC 3.1.2.2
   H2O + butanoyl-CoA → coenzyme A + H+ + butyrate  (peroxisome)
   Genes: TES1

59. acyl-CoA oxidase (butanoyl-CoA), EC 1.3.3.6
   oxygen + butanoyl-CoA → hydrogen peroxide + but-2-enoyl-CoA  (peroxisome)
   Genes: POX1

60. acetyl-CoA C-acyltransferase (hexanoyl-CoA), EC 2.3.1.16
   coenzyme A + 3-oxooctanoyl-CoA → acetyl-CoA + hexanoyl-CoA  (peroxisome)
   Genes: POT1

61. peroxisomal acyl-CoA thioesterase (6:0), EC 3.1.2.2
   H2O + hexanoyl-CoA → coenzyme A + H+ + hexanoate  (peroxisome)
   Genes: TES1

62. acyl-CoA oxidase (hexanoyl-CoA), EC 1.3.3.6
   oxygen + hexanoyl-CoA → hydrogen peroxide + trans-hex-2-enoyl-CoA  (peroxisome)
   Genes: POX1

63. acetyl-CoA C-acyltransferase (stearoyl-CoA), EC 2.3.1.16
   coenzyme A + 3-oxoicosanoyl-CoA → acetyl-CoA + stearoyl-CoA  (peroxisome)
   Genes: POT1

64. acyl-CoA oxidase (octadecanoyl-CoA), EC 1.3.3.6
   oxygen + stearoyl-CoA → hydrogen peroxide + trans-octadec-2-enoyl-CoA  (peroxisome)
   Genes: POX1

65. peroxisomal acyl-CoA thioesterase, EC 3.1.2.2
   H2O + stearoyl-CoA → coenzyme A + H+ + stearate  (peroxisome)
   Genes: TES1

66. acetyl-CoA C-acyltransferase (icosanoyl-CoA), EC 2.3.1.16
   coenzyme A + 3-oxodocosanoyl-CoA → acetyl-CoA + icosanoyl-CoA  (peroxisome)
   Genes: POT1

67. acyl-CoA oxidase (icosanoyl-CoA), EC 1.3.3.6
   oxygen + icosanoyl-CoA → hydrogen peroxide + trans-icos-2-enoyl-CoA  (peroxisome)
   Genes: POX1

68. acetyl-CoA C-acyltransferase (docosanoyl-CoA), EC 2.3.1.16
   coenzyme A + 3-oxotetracosanoyl-CoA → acetyl-CoA + docosanoyl-CoA  (peroxisome)
   Genes: POT1

69. acyl-CoA oxidase (docosanoyl-CoA), EC 1.3.3.6
   oxygen + docosanoyl-CoA → hydrogen peroxide + trans-docos-2-enoyl-CoA  (peroxisome)
   Genes: POX1

70. acetyl-CoA C-acyltransferase (cis-tetradec-7-enoyl-CoA), EC 2.3.1.16
   coenzyme A + 3-oxo-cis-hexadec-9-enoyl-CoA → acetyl-CoA + cis-tetradec-7-enoyl-CoA  (peroxisome)
   Genes: POT1

71. acyl-CoA oxidase (cis-tetradec-7-enoyl-CoA), EC 1.3.3.6
   oxygen + cis-tetradec-7-enoyl-CoA → hydrogen peroxide + trans-2,cis-7-tetradecadienoyl-CoA  (peroxisome)
   Genes: POX1

72. acetyl-CoA C-acyltransferase (cis-dodec-5-enoyl-CoA), EC 2.3.1.16
   coenzyme A + 3-oxo-cis-tetradec-7-enoyl-CoA → acetyl-CoA + cis-dodec-5-enoyl-CoA  (peroxisome)
   Genes: POT1

73. acyl-CoA oxidase (cis-dodec-5-enoyl-CoA), EC 1.3.3.6
   oxygen + cis-dodec-5-enoyl-CoA → hydrogen peroxide + trans-2,cis-5-dodecadienoyl-CoA  (peroxisome)
   Genes: POX1

74. acetyl-CoA C-acyltransferase (cis-dec-3-enoyl-CoA), EC 2.3.1.16
   coenzyme A + 3-oxo-cis-dodec-5-enoyl-CoA → acetyl-CoA + cis-dec-3-enoyl-CoA  (peroxisome)
   Genes: POT1

75. acetyl-CoA C-acyltransferase (cis-hexadec-7-enoyl-CoA), EC 2.3.1.16
   coenzyme A + 3-oxo-cis-octadec-9-enoyl-CoA → acetyl-CoA + cis-hexadec-7-enoyl-CoA  (peroxisome)
   Genes: POT1

76. acyl-CoA oxidase (cis-hexadec-7-enoyl-CoA), EC 1.3.3.6
   oxygen + cis-hexadec-7-enoyl-CoA → hydrogen peroxide + trans-2,cis-7-hexadecadienoyl-CoA  (peroxisome)
   Genes: POX1

77. acetyl-CoA C-acyltransferase (cis-tetradec-5-enoyl-CoA), EC 2.3.1.16
   coenzyme A + 3-oxo-cis-hexadec-7-enoyl-CoA → acetyl-CoA + cis-tetradec-5-enoyl-CoA  (peroxisome)
   Genes: POT1

78. acyl-CoA oxidase (cis-tetradec-5-enoyl-CoA), EC 1.3.3.6
   oxygen + cis-tetradec-5-enoyl-CoA → hydrogen peroxide + trans-2,cis-5-tetradecadienoyl-CoA  (peroxisome)
   Genes: POX1

79. acetyl-CoA C-acyltransferase (cis-dodec-3-enoyl-CoA), EC 2.3.1.16
   coenzyme A + 3-oxo-cis-tetradec-5-enoyl-CoA → acetyl-CoA + cis-dodec-3-enoyl-CoA  (peroxisome)
   Genes: POT1

Subsystem: Biosynthesis of unsaturated fatty acids